Starch and sucrose metabolism - Raja brachyura (blonde ray)
KEGG pathway rbra00500
Organism: Raja brachyura (blonde ray)
Genes are placed on KEGG's reference pathway by orthology. The organism may not use every step.
Only part of this genome's gene assignments is listed here.
Class: Metabolism > Carbohydrate metabolism

## Reactions
  D-Glucose 1-phosphate <=> D-Glucose 6-phosphate (R08639, EC 5.4.2.2). Catalysed by phosphoglucomutase: pgm1 (145371408).
  D-Glucose => D-Glucose 6-phosphate. ATP + D-Glucose <=> ADP + D-Glucose 6-phosphate (R00299, EC 2.7.1.1). Catalysed by hexokinase: hk1 (145374485), hk2 (145384017).
  D-Fructose => D-Fructose 6-phosphate. ATP + D-Fructose <=> ADP + D-Fructose 6-phosphate (R00760, EC 2.7.1.1). Catalysed by hexokinase: hk1, hk2.
